Organism: Polynucleobacter cosmopolitanus. Proteins placed by automatic annotation (unreviewed entries).

Member: acyl phosphate:glycerol-3-phosphate acyltransferase (EC 2.3.1.275). Genes: plsY (AOC33_04060, A0A229FX33)
  an acyl phosphate + sn-glycerol 3-phosphate = a 1-acyl-sn-glycero-3-phosphate + phosphate [RHEA:34075]
Member: phosphate acyltransferase (EC 2.3.1.274). Genes: plsX (AOC33_05100, A0A229FWR0)
  a fatty acyl-[ACP] + phosphate = an acyl phosphate + holo-[ACP] [RHEA:42292]

Pathway: phospholipid metabolism (lipid metabolism) in Polynucleobacter cosmopolitanus.
